Path2Models BMID000000140260: Biotin metabolism
Organism: Novosphingobium sp. PP1Y
16 reactions and 16 genes.
The model assigns no subsystems; reactions are grouped by the KEGG pathway of their KEGG reaction, so a group may be only a fragment of its pathway. Arrows are two-way because the pipeline did not curate directions.

1. Biotinyl-5'-AMP:apo-[carboxylase] ligase (AMP-forming), EC 6.3.4.10, 6.3.4.11, 6.3.4.15, 6.3.4.9
   H(+) + AMP + Holo-[carboxylase] ⇌ biotinyl-5'-AMP + Apo-[carboxylase]  (intracellular)
   Genes: PP1Y_AT27288

2. biotin:CoA ligase (AMP-forming), EC 6.2.1.11, 6.3.4.10, 6.3.4.11, 6.3.4.15, 6.3.4.9
   H(+) + ATP + biotin ⇌ diphosphate(3-) + biotinyl-5'-AMP  (intracellular)
   Genes: PP1Y_AT27288

3. 6-Carboxyhyxanoate:CoA ligase (AMP-forming), EC 6.2.1.14
   diphosphate(3-) + AMP + pimeloyl-CoA(5-) ⇌ CoA + pimelate(2-) + ATP  (intracellular)
   Genes: MetaCyc_GJD2_4214_MONOMER

4. dethiobiotin:sulfur sulfurtransferase, EC 2.8.1.6
   2 H(+) + dethiobiotin(1-) + 2 S-adenosyl-L-methionine + 2 e(-) + a sulfur acceptor ⇌ biotin + 2 5'-deoxyadenosine + 2 L-methionine zwitterion  (intracellular)
   Genes: PP1Y_AT29697

5. 3-hydroxyglutaryl-[acp]-methyl-ester:NADP+ oxidoreductase, EC 1.1.1.100
   H(+) + NADPH + 3-Ketoglutaryl-[acp] methyl ester ⇌ NADP(+) + 3-Hydroxyglutaryl-[acp] methyl ester  (intracellular)
   Genes: PP1Y_AT10488 or PP1Y_AT21263 or PP1Y_Mpl204 or PP1Y_Mpl2964 or PP1Y_Mpl3588

6. 3-hydroxyglutaryl-[acp]-methyl-ester hydro-lyase, EC 4.2.1.59
   H2O + Enoylglutaryl-[acp] methyl ester ⇌ 3-Hydroxyglutaryl-[acp] methyl ester  (intracellular)
   Genes: PP1Y_AT14202

7. glutaryl-[acp]-methyl-ester:NADP+ oxidoreductase, EC 1.3.1.10
   H(+) + NADPH + Enoylglutaryl-[acp] methyl ester ⇌ NADP(+) + Glutaryl-[acp] methyl ester  (intracellular)
   Genes: PP1Y_AT590

8. glutaryl-[acp]-methyl-ester:malonyl-[acyl-carrier protein] C-acyltransferase (decarboxylating), EC 2.3.1.179, 2.3.1.41
   CO(2) + holo-[acyl-carrier protein] + 3-Ketopimeloyl-[acp] methyl ester ⇌ carboxyacetyl-[acyl-carrier protein] + Glutaryl-[acp] methyl ester  (intracellular)
   Genes: PP1Y_AT14469

9. malonyl-[acyl-carrier protein]-methyl-ester:malonyl-[acyl-carrier protein] C-acyltransferase, EC 2.3.1.179, 2.3.1.41
   CO(2) + holo-[acyl-carrier protein] + 3-Ketoglutaryl-[acp] methyl ester ⇌ carboxyacetyl-[acyl-carrier protein] + Malonyl-[acp] methyl ester  (intracellular)
   Genes: PP1Y_AT14469

10. 3-hydroxypimeloyl-[acp]-methyl-ester:NADP+ oxidoreductase, EC 1.1.1.100
   H(+) + NADPH + 3-Ketopimeloyl-[acp] methyl ester ⇌ NADP(+) + 3-Hydroxypimeloyl-[acp] methyl ester  (intracellular)
   Genes: PP1Y_AT10488 or PP1Y_AT21263 or PP1Y_Mpl204 or PP1Y_Mpl2964 or PP1Y_Mpl3588

11. 3-hydroxypimeloyl-[acp]-methyl-ester hydro-lyase, EC 4.2.1.59
   H2O + Enoylpimeloyl-[acp] methyl ester ⇌ 3-Hydroxypimeloyl-[acp] methyl ester  (intracellular)
   Genes: PP1Y_AT14202

12. pimelyl-[acyl-carrier protein]-methyl-ester:NADP+ oxidoreductase, EC 1.3.1.10
   H(+) + NADPH + Enoylpimeloyl-[acp] methyl ester ⇌ Pimelyl-[acyl-carrier protein] methyl ester + NADP(+)  (intracellular)
   Genes: PP1Y_AT590

13. 7,8-Diaminononanoate:carbon-dioxide cyclo-ligase, EC 6.3.3.3
   3 H(+) + dethiobiotin(1-) + ADP + phosphate ⇌ 7,8-diaminononanoate cation + CO(2) + ATP  (intracellular)
   Genes: MetaCyc_GJD2_559_MONOMER

14. 6-Carboxyhexanoyl-CoA:L-alanine C-carboxyhexanoyltransferase (decarboxylating), EC 2.3.1.47
   H(+) + L-alanine zwitterion + pimeloyl-CoA(5-) ⇌ 8-amino-7-oxononanoic acid zwitterion + CoA + CO(2)  (intracellular)
   Genes: PP1Y_AT35494 or PP1Y_AT5642 or MetaCyc_GJD2_560_MONOMER

15. S-Adenosyl-L-methionine:8-amino-7-oxononanoate aminotransferase, EC 2.6.1.62
   8-amino-7-oxononanoic acid zwitterion + S-adenosyl-L-methionine ⇌ 7,8-diaminononanoate cation + S-adenosyl-4-methylthio-2-oxobutanoate  (intracellular)
   Genes: PP1Y_AT5612 or MetaCyc_GJD2_559_MONOMER

16. RXN-11484.c, EC 2.3.1.47
   8-amino-7-oxononanoic acid zwitterion + CO(2) + holo-[acyl-carrier protein] ⇌ Pimelyl-[acyl-carrier protein] + L-alanine zwitterion  (intracellular)
   Genes: PP1Y_AT35494 or PP1Y_AT5642